One subsystem of EMBL GEMs Marivirga tractuosa DSM 4126, a genome-scale metabolic model of Marivirga tractuosa DSM 4126: 13 reactions and 8 genes.
The model file names no subsystems; reactions are grouped by the subsystem or pathway that their identifiers have in BiGG, VMH, KEGG or MetaCyc, so a group may be only a fragment of its pathway.

1. Tetrahydrodipicolinate acetyltransferase, EC 2.3.1.-, 2.3.1.89
   Acetyl-CoA + H2O + 2,3,4,5-Tetrahydrodipicolinate => CoA + N Acetyl L 2 amino 6 oxopimelate  (cytosol)
   Genes: WP_013452721.1

2. Acetyl L L diaminopimelate aminotransferase
   L-Glutamate + N Acetyl L 2 amino 6 oxopimelate => 2-Oxoglutarate + N6 Acetyl LL 2 6 diaminopimelate  (cytosol)

3. N6 acetyl LL 2 6 diaminoheptanedioate amidohydrolase
   H2O + N6 Acetyl LL 2 6 diaminopimelate <=> LL-2,6-Diaminoheptanedioate + Acetate  (cytosol)
   Genes: WP_013455371.1

4. Dihydroxy acid dehydratase  2 3 dihydroxy 3 methylpentanoate
   (R)-2,3-Dihydroxy-3-methylpentanoate => H2O + R 2 Oxo 3 methylpentanoate  (cytosol)

5. Isoleucine dehydrogenase, EC 1.4.1.20, 1.4.1.9
   H2O + L-Isoleucine + NAD+ <=> H+ + NADH + Ammonium + R 2 Oxo 3 methylpentanoate  (cytosol)
   Genes: WP_013454042.1

6. Imidazole glycerol 3 phosphate synthase, EC 2.4.2.-, 4.1.3.-, 4.3.2.
   L-Glutamine + 5-[(5-phospho-1-deoxyribulos-1-ylamino)methylideneamino]-1-(5-phosphoribosyl)imidazole-4-carboxamide => 5-Amino-1-(5-Phospho-D-ribosyl)imidazole-4-carboxamide + D-erythro-1-(Imidazol-4-yl)glycerol 3-phosphate + L-Glutamate + 2 H+  (cytosol)
   Genes: WP_013455325.1

7. Histidinol phosphate transaminase, EC 2.6.1.9
   L-Glutamate + 3-(Imidazol-4-yl)-2-oxopropyl phosphate => 2-Oxoglutarate + H+ + L-Histidinol phosphate  (cytosol)
   Genes: WP_013454785.1

8. Imidazolonepropionase, EC 3.5.2, 3.5.2.7
   H2O + 4-Imidazolone-5-propanoate => N-Formimidoyl-L-glutamate  (cytosol)
   Genes: WP_013455715.1

9. Methylmalonate semialdehyde dehydrogenase  acylating
   CoA + NAD+ + S Methylmalonate semialdehyde => CO2 + NADH + Propanoyl-CoA  (cytosol)

10. O succinylhomoserine lyase  methanethiol, EC 4.2.99.9
   O-Succinyl-L-homoserine + Methanethiol => H+ + L-Methionine + Succinate  (cytosol)

11. L methionine S oxide reductase  H2O2
   Hydrogen peroxide + L-Methionine => H2O + L Methionine S oxide  (cytosol)
   Genes: WP_013452653.1

12. L methionine S oxide reductase  trdrd, EC 1.8.4.13, 1.8.4.14
   Reduced thioredoxin + L Methionine S oxide => H2O + L-Methionine + Oxidized thioredoxin  (cytosol)
   Genes: WP_013452653.1

13. Tryptophanase  L cysteine, EC 4.4.1.1, 4.4.1.28, 4.4.1.8
   L-Cysteine + H2O => H+ + Hydrogen sulfide + Ammonium + Pyruvate  (cytosol)
   Genes: WP_013455867.1

Genes: WP_013455371.1, WP_013452721.1, WP_013454785.1, WP_013455325.1, WP_013454042.1, WP_013455715.1, WP_013452653.1, WP_013455867.1

Subsystem: Amino acids and related molecules